MapMan bin: Secondary metabolism > phenolics > flavonoid biosynthesis > flavonols
Species: Musa acuminata
Database: MapMan bin assignment (PLAZA 5.0)
Identifier: 9.2.2.6
Parent bin: Secondary metabolism > phenolics > flavonoid biosynthesis
Child terms with annotated genes: Secondary metabolism > phenolics > flavonoid biosynthesis > flavonols > flavonol synthase (5)

Secondary metabolism > phenolics > flavonoid biosynthesis > flavonols > flavonol synthase (5):
Ma03_g06970, Ma10_g25120, Ma05_g03850, Ma10_g25110, Ma08_g24030
